Organism: Homo sapiens
Modification: phosphorylation
Evidence: text mining, prediction, high-throughput screens or automatic expansion of pathway diagrams; not curated as such by hand; the effect may be indirect

Proteins and sites reported downstream:
[this protein]: Thr490 [REACH; PMID 7662097]

Upstream protein: RAG2
Protein name: V(D)J recombination-activating protein 2